Organism: Danio rerio

Inferred computationally, by protein orthology, from the curated human pathway; names of forms and residue numbers follow that pathway's proteins.

Steps (the source gives no order):

(1) CMKLR1 binds Resolvin E1
Reaction: Homologues of CMKLR1 [plasma membrane] + 18(S)-RvE1, 18(R)-RvE1 [extracellular region] → Resolvin E1:CMKLR1 [plasma membrane]
Where:
  Homologues of CMKLR1 = any of cmklr1l1(1-373), si:dkey-42l23.7(1-373), fpr1(1-373), si:dkey-117a8.1(1-373), si:dkey-42l23.4(1-373)
  18(S)-RvE1, 18(R)-RvE1 = any of 18(S)-RvE1, 18(R)-RvE1
  18(S)-RvE1 = (18S)-resolvin E1(1-)
  18(R)-RvE1 = resolvin E1(1-)
  Resolvin E1:CMKLR1 = complex of Homologues of CMKLR1, 18(S)-RvE1, 18(R)-RvE1
PMID: 19906641, 27994073, 17339491, 14530373, 26650439, 15753205

(2) HCAR2 binds HCAR2 ligands
Reaction: HCAR2 ligands [extracellular region] + HCAR2 [plasma membrane] → HCAR2:HCAR2 ligands [plasma membrane]
Where:
  HCAR2 ligands = any of 3-hydroxybutyric acid, NCA
  NCA = nicotinate
  HCAR2:HCAR2 ligands = complex of HCAR2 ligands, HCAR2
PMID: 15929991, 12522134

(3) CNRs bind CNR agonists
Reaction: CNRs [plasma membrane] + CNR agonists [extracellular region] → CNRs:CNR agonists [plasma membrane]
Where:
  CNRs = any of CNR1, CNR2, gpr35.1(1-319)
  CNR agonists = any of dronabinol, nabilone
  dronabinol = Δ9-tetrahydrocannabinol [Guide to Pharmacology:2424]
  nabilone = nabilone [Guide to Pharmacology:9071]
  CNRs:CNR agonists = complex of CNRs, CNR agonists
PMID: 17139494

(4) OXGR1 binds 2OG
Reaction: 2OG [extracellular region] + Homologues of OXGR1 [plasma membrane] → OXGR1:2OG [plasma membrane]
Where:
  2OG = 2-oxoglutarate(2-)
  Homologues of OXGR1 = any of oxgr1a.2, oxgr1a.3, oxgr1a.1
  OXGR1:2OG = complex of 2OG, Homologues of OXGR1
PMID: 15141213

(5) GPR4, GPR65, GPR132 and OGR1 are pH sensing receptors
Reaction: pH sensing receptors [plasma membrane] + H+ [extracellular region] → pH sensing receptors:H+ [plasma membrane]
Where:
  pH sensing receptors = any of GPR4, Homologues of GPR65, gpr132b
  Homologues of GPR65 = any of gpr184, gpr4
  pH sensing receptors:H+ = complex of pH sensing receptors, H+
PMID: 15326175, 12955148, 17462861, 17118800, 15280385

(6) GPR183 binds 7alpha,25-dihydroxycholesterol
Reaction: gpr183a [plasma membrane] + 7a,25-OHC [extracellular region] → GPR183:7alpha,25-dihydroxycholesterol [plasma membrane]
Where:
  7a,25-OHC = 7alpha,25-dihydroxycholesterol
  GPR183:7alpha,25-dihydroxycholesterol = complex of gpr183a, 7a,25-OHC
PMID: 27166278, 16540462, 21796212

(7) Cannabinoid receptors can bind cannabinoids
Reaction: CNRs [plasma membrane] + Cannabinoids [extracellular region] → CNRs:Cannabinoids [plasma membrane]
Where:
  Cannabinoids = any of AEA, 2AG
  AEA = anandamide
  2AG = 2-arachidonoylglycerol
  CNRs:Cannabinoids = complex of CNRs, Cannabinoids
PMID: 7689702, 12037135, 2263478, 7775459, 17876302, 18845565, 7498464

(8) GPR35 binds kynurenic acid
Reaction: gpr35.1(1-309) [plasma membrane] + kynurenate [extracellular region] → GPR35:Kynurenic acid [plasma membrane]
Where:
  GPR35:Kynurenic acid = complex of gpr35.1(1-309), kynurenate
PMID: 22215208, 16754668, 6215086, 10443567

(9) Melatonin receptors can bind melatonin
Reaction: MLT [extracellular region] + Melatonin receptors [plasma membrane] → Melatonin receptors:melatonin [plasma membrane]
Where:
  MLT = melatonin
  Melatonin receptors = any of mtnr1aa, mtnr1bb
  Melatonin receptors:melatonin = complex of MLT, Melatonin receptors
PMID: 7946354, 7568007

(10) Zinc is an agonist of GPR39
Reaction: GPR39 [plasma membrane] + Zn2+ [extracellular region] → GPR39:Zn2+ [plasma membrane]
Where:
  GPR39:Zn2+ = complex of GPR39, Zn2+
PMID: 16284174, 16959833, 15383539, 18588883

(11) PAF receptor binds platelet activating factor
Reaction: PTAFR [plasma membrane] + PAF [extracellular region] → PAF receptor:PAF [plasma membrane]
Where:
  PAF = 2-O-acetyl-1-O-octadecyl-sn-glycero-3-phosphocholine
  PAF receptor:PAF = complex of PTAFR, PAF
PMID: 1656963, 14617636

Participating genes (sub-pathways included) (300): 1175, 1177, 1188, 1190, 2182, 2213, 3860, 3877, 3879, 3884, 3902, 5585, A0A0N4STT7, A0A0R4IFJ9, A0A0R4IIY1, A0A0R4IV97, A0A286YBK1, A0A2R8QAB2, A0A2R8QBL8, A0A2R8QJ79, A0A2R8QN98, A0A2R8QR67, A0A8M3AZJ3, A0A8M3B093, A0A8M9QB08, A2BIR2, E7EZ19, E7EZ90, E7F6Y6, E7F787, E7FC87, E7FDD1, E7FEQ8, E7FET7, E7FEY4, F1QL67, F1QLK8, F1QRS2, F1QUW3, F1QZ22, F1RAS4, F1RCS3, H0WET4, H0WF96, H0WFA9, LOC100333265, LOC100334962, LOC101885604, LOC108179103, LOC793750, Q5QNP8, Q5QNP9, Q5QNQ1, ackr3b, adora1b, adora2aa, adora2b, adora3a.2, adra1aa, adra1d, adra2a, adra2b, adra2c, adrb1, adrb2a, adrb3a, agt, agtr2, anxa1a, apln, aplnr2, aplnra, aplnrb, appa, avp, avpr1aa, avpr1ab, avpr2l, c3a.2, c3a.3, c3a.6, c5, ccka, cckar, ccl25b, ccl35.1, ccl35.2, ccl36.1, ccl38.1, ccl38a.4, ccl38a.5, ccl39.1, ccl39.3, ccr10, ccr6a, ccr7, ccr9a, cga, chrm2a, chrm3a, chrm4a, chrm5a, cmklr1l1, cmklr2, cnr1, cnr2, cxcl12a, cxcl18b, cxcl20, cxcl8a, cxcl8b.1, cxcl8b.3, cxcr2, cxcr3.1, cxcr4a, cysltr1, drd1a, drd1b, drd2b, drd3, drd4b, drd7, ece1, edn1, edn2, edn3b, ednraa, ednrba, f2, f2r, f2rl1.1, fpr1, fshb, fshr, gal, galr1a, galr1b, galr2a, gnrh3, gnrhr2, gnrhr4, gper1, gpha2, gphb5, gpr132b, gpr183a, gpr184, gpr35.1, gpr37b, gpr37l1b, gpr39, gpr4, grp, grpr, hcrt, hcrtr2, hrh2a, htr1aa, htr1b, htr1d, htr1fa, htr2b, htr2cl1, htr5aa, htr7a, insl3, insl5a, kel, lhb, lhcgr, lpar1, lpar2a, lpar3, lpar5a, lpar6a, ltb4r, ltb4r2b, mc1r, mc2r, mc3r, mc4r, mc5ra, mtnr1aa, mtnr1bb, nln, nmbb, nmu, npbwr2a, npffl, npffr2a, npy, npy1r, npy2rl, npy4r, npy8ar, npy8br, nts, opn1lw1, opn1lw2, opn1sw1, opn3, opn4a, opn5, oprd1a, oprm1, oxgr1a.1, oxgr1a.2, oxgr1a.3, oxt, oxtra, p2ry1, p2ry10, p2ry12, penka, plppr1, plppr2a, plppr3a, plppr4a, plppr5a, pmchl, pnocb, pomca, prok1, prok2, prokr1a, prokr1b, psap, ptafr, ptger1a, ptger2a, ptger3, ptger4a, ptgfr, ptgir, pyya, pyyb, rgra, rho, rln3a, rrh, rxfp1, rxfp2a, rxfp3, rxfp3.2b, s1pr1, s1pr2, s1pr3a, s1pr4, s1pr5a, si:ch211-207g17.3, si:ch211-231m23.4, si:dkey-117a8.1, si:dkey-211g8.6, si:dkey-211g8.7, si:dkey-42l23.2, si:dkey-42l23.4, si:dkey-42l23.7, sst1.1, sst6.1, sstr1b, sstr3a, sstr5, taar10a, taar12a, taar12b, taar12c, taar12e, taar12f, taar12g, taar12h, taar12i, taar12j, taar13b, taar13c, taar14a, taar14b, taar14d, taar14e, taar14f, taar14g, taar14h, taar14l, taar15, taar16g, taar19d, taar20c1, taar20q, tac1, tac3a, tacr1a, tacr2, tacr3l, tbxa2r, trh, tshr, uts2b, uts2d, uts2r1, xk, zgc:194202

Pathway: Class A/1 (Rhodopsin-like receptors)
Reactome R-DRE-373076; GO: G protein-coupled receptor signaling pathway (GO:0007186)

Part of: GPCR ligand binding
Sub-pathways:
- Lysosphingolipid and LPA receptors
- Amine ligand-binding receptors
- Nucleotide-like (purinergic) receptors
- Peptide ligand-binding receptors
- Free fatty acid receptors
- Eicosanoid ligand-binding receptors
- Opsins
- Hydroxycarboxylic acid-binding receptors
- Hormone ligand-binding receptors

PMID: 12429062, 16902930